A KEGG organism pathway
Organism: Musa acuminata (dessert banana) (Eukaryotes > Plants > Monocots > Banana family)
Genes are placed on KEGG's reference pathway by orthology. The organism may not use every step.

## Genes
  103994099: polyubiquitin [K08770]
  103995659: ubiquitin-60S ribosomal protein L40 [K02927]
  103993566: ubiquitin-60S ribosomal protein L40 [K02927]
  103972470: ubiquitin-60S ribosomal protein L40-like isoform X2 [K02927]
  103983662: ubiquitin-60S ribosomal protein L40 [K02927]
  103995320: ubiquitin-40S ribosomal protein S27a [K02977]
  103971432: ubiquitin-40S ribosomal protein S27a-like [K02977]
  103995903: ubiquitin-40S ribosomal protein S27a-1 [K02977]
  103977672: ubiquitin-40S ribosomal protein S27a [K02977]
  103972754: ubiquitin-40S ribosomal protein S27a-like [K02977]
  103997089: ubiquitin-40S ribosomal protein S27a [K02977]
  103969545: ubiquitin-activating enzyme E1 2-like isoform X1 [K03178; EC 6.2.1.45]
  104000129: ubiquitin-activating enzyme E1 2-like [K03178; EC 6.2.1.45]
  103993998: ubiquitin-activating enzyme E1 1-like [K03178; EC 6.2.1.45]
  103974556: SUMO-activating enzyme subunit 1B-1-like [K10684; EC 6.2.1.45]
  103994204: SUMO-activating enzyme subunit 2-like [K10685; EC 6.2.1.45]
  103984222: SUMO-activating enzyme subunit 2-like [K10685; EC 6.2.1.45]
  103995359: NEDD8-activating enzyme E1 catalytic subunit [K10686; EC 6.2.1.64]
  103999043: ubiquitin-conjugating enzyme E2 2 [K10573; EC 2.3.2.23]
  103986980: ubiquitin-conjugating enzyme E2 2-like [K10573; EC 2.3.2.23]
  103975284: ubiquitin-conjugating enzyme E2 2-like [K10573; EC 2.3.2.23]
  103975338: ubiquitin-conjugating enzyme E2 2-like [K10573; EC 2.3.2.23]
  103986603: ubiquitin-conjugating enzyme E2 2 [K10573; EC 2.3.2.23]
  103992572: probable ubiquitin-conjugating enzyme E2 C isoform X1 [K06688; EC 2.3.2.23]
  103998249: ubiquitin-conjugating enzyme E2 19-like [K06688; EC 2.3.2.23]
  103969548: ubiquitin-conjugating enzyme E2 C-like [K06688; EC 2.3.2.23]
  103977697: ubiquitin-conjugating enzyme E2 20 [K06688; EC 2.3.2.23]
  103984074: ubiquitin-conjugating enzyme E2-17 kDa-like [K06689; EC 2.3.2.23]
  103980942: ubiquitin-conjugating enzyme E2 28 [K06689; EC 2.3.2.23]
  103978407: ubiquitin-conjugating enzyme E2-17 kDa-like [K06689; EC 2.3.2.23]
  103999319: ubiquitin-conjugating enzyme E2 10-like [K06689; EC 2.3.2.23]
  103977954: ubiquitin-conjugating enzyme E2-17 kDa-like [K06689; EC 2.3.2.23]
  103999238: ubiquitin-conjugating enzyme E2 5A [K06689; EC 2.3.2.23]
  103980245: ubiquitin-conjugating enzyme E2 28-like isoform X2 [K06689; EC 2.3.2.23]
  103981101: ubiquitin-conjugating enzyme E2 28-like [K06689; EC 2.3.2.23]
  103981527: ubiquitin-conjugating enzyme E2 28 isoform X1 [K06689; EC 2.3.2.23]
  103983265: ubiquitin-conjugating enzyme E2-17 kDa [K06689; EC 2.3.2.23]
  103984185: ubiquitin-conjugating enzyme E2-17 kDa [K06689; EC 2.3.2.23]
  103985502: ubiquitin-conjugating enzyme E2-17 kDa-like [K06689; EC 2.3.2.23]
  103989971: ubiquitin-conjugating enzyme E2-17 kDa-like [K06689; EC 2.3.2.23]
  103992749: ubiquitin-conjugating enzyme E2 28 [K06689; EC 2.3.2.23]
  103997747: ubiquitin-conjugating enzyme E2 5A-like isoform X3 [K06689; EC 2.3.2.23]
  103997750: ubiquitin-conjugating enzyme E2-17 kDa-like [K06689; EC 2.3.2.23]
  103999687: ubiquitin-conjugating enzyme E2 10 isoform X2 [K06689; EC 2.3.2.23]
  103978721: ubiquitin-conjugating enzyme E2-17 kDa-like [K06689; EC 2.3.2.23]
  103987056: ubiquitin-conjugating enzyme E2 10-like [K06689; EC 2.3.2.23]
  103989630: ubiquitin-conjugating enzyme E2-17 kDa-like [K06689; EC 2.3.2.23]
  103996068: ubiquitin-conjugating enzyme E2-17 kDa-like [K06689; EC 2.3.2.23]
  103997002: ubiquitin-conjugating enzyme E2-17 kDa-like [K06689; EC 2.3.2.23]
  103992111: ubiquitin-conjugating enzyme E2 5B [K06689; EC 2.3.2.23]
  103983012: constitutive photomorphogenesis protein 10 isoform X1 [K20217; EC 2.3.2.23]
  103990155: ubiquitin-conjugating enzyme E2 7 [K10575; EC 2.3.2.23]
  103972269: ubiquitin-conjugating enzyme E2 7 [K10575; EC 2.3.2.23]
  103984248: ubiquitin-conjugating enzyme E2 7-like [K10575; EC 2.3.2.23]
  103982353: ubiquitin-conjugating enzyme E2 4-like [K10576; EC 2.3.2.23]
  103969722: ubiquitin-conjugating enzyme E2-23 kDa [K10576; EC 2.3.2.23]
  103975896: ubiquitin-conjugating enzyme E2 4-like [K10576; EC 2.3.2.23]
  103984836: ubiquitin-conjugating enzyme E2 4-like [K10576; EC 2.3.2.23]
  103983401: ubiquitin-conjugating enzyme E2-23 kDa-like [K10576; EC 2.3.2.23]
  103982476: ubiquitin-conjugating enzyme E2-23 kDa-like isoform X1 [K10576; EC 2.3.2.23]
  103997906: SUMO-conjugating enzyme SCE1-like isoform X1 [K10577]
  103976866: SUMO-conjugating enzyme SCE1-like [K10577]
  103973159: SUMO-conjugating enzyme SCE1-like [K10577]
  103976371: SUMO-conjugating enzyme SCE1 [K10577]
  103970440: ubiquitin-conjugating enzyme E2 32 [K10578; EC 2.3.2.23]
  103993328: ubiquitin-conjugating enzyme E2 32-like [K10578; EC 2.3.2.23]
  103983979: ubiquitin-conjugating enzyme E2 34 [K04554; EC 2.3.2.23]
  103969027: ubiquitin-conjugating enzyme E2 34-like [K04554; EC 2.3.2.23]
  103972847: ubiquitin-conjugating enzyme E2 27 [K04649; EC 2.3.2.23]
  103978192: NEDD8-conjugating enzyme Ubc12-like [K10579; EC 2.3.2.34]
  103987333: NEDD8-conjugating enzyme Ubc12-like [K10579; EC 2.3.2.34]
  103976620: NEDD8-conjugating enzyme Ubc12-like [K10579; EC 2.3.2.34]
  103997095: ubiquitin-conjugating enzyme E2 36 [K10580; EC 2.3.2.23]
  103982287: ubiquitin-conjugating enzyme E2 36-like [K10580; EC 2.3.2.23]
  103999876: ubiquitin-conjugating enzyme E2 36-like [K10580; EC 2.3.2.23]
  103975105: ubiquitin-conjugating enzyme E2 36 [K10580; EC 2.3.2.23]
  103989176: ubiquitin-conjugating enzyme E2 36 [K10580; EC 2.3.2.23]
  103998771: probable ubiquitin-conjugating enzyme E2 23 [K10581; EC 2.3.2.24]
  103996401: probable ubiquitin-conjugating enzyme E2 23 [K10581; EC 2.3.2.24]
  103992791: putative ubiquitin-conjugating enzyme E2 38 [K10581; EC 2.3.2.24]
  103996557: putative ubiquitin-conjugating enzyme E2 38 isoform X1 [K10581; EC 2.3.2.24]
  103997076: probable ubiquitin-conjugating enzyme E2 24 isoform X1 [K10581; EC 2.3.2.24]
  103983167: ubiquitin-conjugating enzyme E2 22 [K10583; EC 2.3.2.23]
  103982038: ubiquitin-conjugating enzyme E2 22 [K10583; EC 2.3.2.23]
  103973136: ubiquitin-conjugating enzyme E2 22 [K10583; EC 2.3.2.23]
  103998935: probable ubiquitin-conjugating enzyme E2 16 isoform X1 [K10688; EC 2.3.2.23, 2.3.2.25]
  103997582: probable ubiquitin-conjugating enzyme E2 16 [K10688; EC 2.3.2.23, 2.3.2.25]
  103983128: probable ubiquitin-conjugating enzyme E2 16 [K10688; EC 2.3.2.23, 2.3.2.25]
  103989436: probable ubiquitin-conjugating enzyme E2 16 [K10688; EC 2.3.2.23, 2.3.2.25]
  103987653: E3 ubiquitin-protein ligase UPL7 [K10588; EC 2.3.2.26]
  103986270: E3 ubiquitin-protein ligase UPL6-like [K10589; EC 2.3.2.26]
  103984915: E3 ubiquitin-protein ligase UPL4 isoform X1 [K10590; EC 2.3.2.26]
  103994421: E3 ubiquitin-protein ligase UPL3-like isoform X1 [K10590; EC 2.3.2.26]
  103977272: E3 ubiquitin-protein ligase UPL3-like isoform X3 [K10590; EC 2.3.2.26]
  103968470: E3 ubiquitin-protein ligase UPL1-like isoform X1 [K10592; EC 2.3.2.26]
  103980751: E3 ubiquitin-protein ligase UPL1-like isoform X1 [K10592; EC 2.3.2.26]
  103987632: E3 ubiquitin-protein ligase UPL1-like [K10592; EC 2.3.2.26]
  104000691: probable ubiquitin conjugation factor E4 [K10597; EC 2.3.2.27]
  103971202: E3 ubiquitin-protein ligase CHIP isoform X1 [K09561; EC 2.3.2.27]
  103973841: E3 ubiquitin-protein ligase CHIP [K09561; EC 2.3.2.27]
  103990703: peptidyl-prolyl cis-trans isomerase CYP65 [K10598; EC 5.2.1.8]
  103993155: pre-mRNA-processing factor 19 [K10599; EC 2.3.2.27]
  103970233: pre-mRNA-processing factor 19 [K10599; EC 2.3.2.27]
  103986467: E3 ubiquitin-protein ligase SINAT5 isoform X1 [K04506; EC 2.3.2.27]
  103968941: E3 ubiquitin-protein ligase SINAT5-like isoform X1 [K04506; EC 2.3.2.27]
  103970670: E3 ubiquitin-protein ligase SINAT2 [K04506; EC 2.3.2.27]
  103991454: putative E3 ubiquitin-protein ligase SINA-like 6 [K04506; EC 2.3.2.27]
  103997048: E3 ubiquitin-protein ligase SINAT5 [K04506; EC 2.3.2.27]
  103984139: E3 ubiquitin-protein ligase SINAT5-like [K04506; EC 2.3.2.27]
  103975958: E3 ubiquitin-protein ligase SINAT5-like [K04506; EC 2.3.2.27]
  103978334: E3 ubiquitin-protein ligase SINAT5 [K04506; EC 2.3.2.27]
  103988316: E3 ubiquitin-protein ligase SINA-like 7 [K04506; EC 2.3.2.27]
  103978461: E3 ubiquitin-protein ligase SINAT5 [K04506; EC 2.3.2.27]
  103988806: E3 ubiquitin-protein ligase SINAT5-like [K04506; EC 2.3.2.27]
  103977692: E3 ubiquitin-protein ligase SINAT3 [K04506; EC 2.3.2.27]
  103969272: E3 ubiquitin-protein ligase SINAT5-like [K04506; EC 2.3.2.27]
  103982429: E3 ubiquitin-protein ligase SINAT2 [K04506; EC 2.3.2.27]
  103981237: WD repeat-containing protein RUP2-like [K10143; EC 2.3.2.27]
  103979318: E3 ubiquitin-protein ligase COP1 [K10143; EC 2.3.2.27]
  103998782: WD repeat-containing protein RUP2-like [K10143; EC 2.3.2.27]
  103972879: E3 ubiquitin-protein ligase COP1-like isoform X1 [K10143; EC 2.3.2.27]
  103988571: E3 ubiquitin-protein ligase MIEL1 [K10144; EC 2.3.2.27]
  103995346: E3 ubiquitin-protein ligase MIEL1 [K10144; EC 2.3.2.27]
  103993131: E3 ubiquitin-protein ligase MIEL1 [K10144; EC 2.3.2.27]
  103977710: E3 ubiquitin-protein ligase MIEL1-like [K10144; EC 2.3.2.27]
  103972928: E3 ubiquitin-protein ligase MIEL1-like isoform X1 [K10144; EC 2.3.2.27]
  104000815: uncharacterized protein LOC104000815 isoform X1 [K04706; EC 2.3.2.-]
  103988767: E4 SUMO-protein ligase PIAL2-like isoform X1 [K04706; EC 2.3.2.-]
  103973402: ERAD-associated E3 ubiquitin-protein ligase HRD1-like isoform X1 [K10601; EC 2.3.2.27]
  103984285: E3 ubiquitin-protein ligase FANCL [K10606; EC 2.3.2.27]
  103977230: RING-box protein 1a-like [K03868; EC 2.3.2.32]
  103981809: RING-box protein 1a [K03868; EC 2.3.2.32]
  103968770: RING-box protein 1a-like [K03868; EC 2.3.2.32]
  103987360: RING-box protein 1a-like [K03868; EC 2.3.2.32]
  103974412: cullin-1-like [K03347]
  103976256: SKP1-like protein 1A [K03094]
  103994523: SKP1-like protein 1A isoform X2 [K03094]
  103970613: SKP1-like protein 1A [K03094]
  103979513: SKP1-like protein 1A [K03094]
  103980632: SKP1-like protein 1B [K03094]
  103980656: SKP1-like protein 1B [K03094]
  103998820: SKP1-like protein 1A [K03094]
  104000474: SKP1-like protein 1A [K03094]
  103970908: SKP1-like protein 12 [K03094]
  103970909: SKP1-like protein 11 [K03094]
  103983425: SKP1-like protein 1A [K03094]
  103983426: SKP1-like protein 3 [K03094]
  103994423: SKP1-like protein 1A [K03094]
  103995563: SKP1-like protein 1A [K03094]
  103985461: SKP1-like protein 1B [K03094]
  103988146: F-box protein SKP2A isoform X1 [K03875]
  104000225: F-box protein SKP2A-like [K03875]
  103974333: F-box protein SKP2A [K03875]
  103987850: transcription elongation factor B polypeptide 1 [K03872]
  103994810: cullin-3A-like [K03869]
  103992128: cullin-3B [K03869]
  103976112: cullin-3A-like [K03869]
  103972946: cullin-3A-like [K03869]
  103972876: cullin-3A-like [K03869]
  103990942: cullin-4 [K10609]
  103982955: cullin-4-like isoform X1 [K10609]
  103993621: DNA damage-binding protein 1 [K10610]
  103972285: protein DAMAGED DNA-BINDING 2 [K10140]
  103988493: DNA excision repair protein ERCC-8-like isoform X1 [K10570]
  103990379: light-mediated development protein DET1 isoform X1 [K10571]
  103968765: anaphase-promoting complex subunit 11 [K03358]
  103979372: anaphase-promoting complex subunit 2 [K03349]
  103994569: cell division cycle 20.2, cofactor of APC complex-like [K03363]
  103972211: cell division cycle 20.2, cofactor of APC complex-like [K03363]
  103985308: cell division cycle 20.2, cofactor of APC complex-like [K03363]
  103979200: cell division cycle 20.1, cofactor of APC complex-like isoform X1 [K03363]
  104000461: cell division cycle 20.2, cofactor of APC complex-like [K03363]
  103970925: cell division cycle 20.2, cofactor of APC complex-like [K03363]
  103975158: cell division cycle 20.2, cofactor of APC complex-like [K03363]
  104000406: cell division cycle 20.1, cofactor of APC complex-like [K03363]
  103974767: cell division cycle 20.2, cofactor of APC complex-like [K03363]
  103975197: cell division cycle 20.2, cofactor of APC complex-like [K03363]
  104000039: cell division cycle 20.2, cofactor of APC complex-like [K03363]
  103998337: cell division cycle 20.2, cofactor of APC complex-like [K03363]
  103973258: cell division cycle 20.2, cofactor of APC complex-like [K03363]
  103972046: protein FIZZY-RELATED 2 [K03364]
  103970849: protein FIZZY-RELATED 2-like [K03364]
  103984150: protein FIZZY-RELATED 3 [K03364]
  103995420: anaphase-promoting complex subunit 1 isoform X1 [K03348]
  103993305: cell division cycle protein 27 homolog B [K03350]
  104000087: anaphase-promoting complex subunit 4 isoform X1 [K03351]
  103999348: anaphase-promoting complex subunit 5 isoform X1 [K03352]
  103995821: anaphase-promoting complex subunit 6 isoform X1 [K03353]
  103970403: anaphase-promoting complex subunit 8 [K03355]
  103976841: anaphase-promoting complex subunit 10 [K03357]
  103987268: anaphase-promoting complex subunit 13 [K12456]

The pathway described above: Ubiquitin mediated proteolysis - Musa acuminata (dessert banana)
KEGG pathway mus04120
Class: Genetic Information Processing > Folding, sorting and degradation
